Organism: Hyunsoonleella jejuensis. Proteins placed by automatic annotation (unreviewed entries).

Sub-pathway: GMP from XMP (L-Gln route)
Step 1 of 1: GMP synthase (glutamine-hydrolyzing) (EC 6.3.5.2). Genes: guaA (SAMN05421824_2007, A0A1H9H479)
  XMP + L-glutamine + ATP + H2O = GMP + L-glutamate + AMP + diphosphate + 2 H(+) [RHEA:11680]

Pathway: GMP biosynthesis (purine metabolism) in Hyunsoonleella jejuensis.
